One subsystem of EMBL GEMs Thermaerobacter marianensis DSM 12885, a genome-scale metabolic model of Thermaerobacter marianensis DSM 12885: 14 reactions and 1 gene.
The model file names no subsystems; reactions are grouped by the subsystem or pathway that their identifiers have in BiGG, VMH, KEGG or MetaCyc, so a group may be only a fragment of its pathway.

- 2-Dehydro-D-gluconate [extracellular space] <-> 2-Dehydro-D-gluconate [periplasm]. Ketogluconate transport via diffusion  extracellular to periplasm, no gene assigned.
- 3-Methylbutanoic acid [extracellular space] <-> 3-Methylbutanoic acid [periplasm]. 3-methylbutanoic acid transport via diffusion (extracellular to periplasm), encoded by WP_013495112.1.
- 4-Hydroxybenzaldehyde [extracellular space] <-> 4-Hydroxybenzaldehyde [periplasm]. 4-hydroxybenzaldehyde transport via diffusion (extracellular to periplasm), encoded by WP_013495112.1.
- 4-Hydroxybenzoate [extracellular space] <-> 4-Hydroxybenzoate [periplasm]. 4-Hydroxybenzoate transport (extracellular), encoded by WP_013495112.1.
- Benzaldehyde [periplasm] <-> Benzaldehyde [extracellular space]. Benzaldehyde transport via diffusion (Extra-organism to periplasm), encoded by WP_013495112.1.
- Catechol [extracellular space] <-> Catechol [periplasm]. Catechol transport via diffusion  extracellular to periplasm, no gene assigned.
- Dodecanoate (n-C12:0) [extracellular space] -> Dodecanoate (n-C12:0) [periplasm]. Fatty acid (dodecanoate) transport via facilitated irreversible diffusion (extracellular to periplasm), no gene assigned.
- Guanine [extracellular space] <-> Guanine [periplasm]. Guanine transport via diffusion (extracellular to periplasm), encoded by WP_013495112.1.
- Hexadecanoate (n-C16:0) [extracellular space] -> Hexadecanoate (n-C16:0) [periplasm]. Hexadecanoate transport via facilitated irreversible diffusion (extracellular to periplasm), no gene assigned.
- Hexadecenoate (n-C16:1) [extracellular space] -> Hexadecenoate (n-C16:1) [periplasm]. Hexadecenoate transport via facilitated irreversible diffusion (extracellular to periplasm), no gene assigned.
- 4-Hydroxyphenylacetate [extracellular space] <-> 4-Hydroxyphenylacetate [periplasm]. 4-hydroxyphenylacetate transport via diffusion (extracellular to periplasm), no gene assigned.
- Oxalate [extracellular space] <-> Oxalate [periplasm]. Oxalate:Formate antiporter (extracellular to periplasm), encoded by WP_013495112.1.
- Toluene [extracellular space] <-> Toluene [periplasm]. Toluene  outer membrane porin transport, encoded by WP_013495112.1.
- Tetradecanoate (n-C14:0) [extracellular space] -> Tetradecanoate (n-C14:0) [periplasm]. Tetradecanoate transport via facilitated irreversible diffusion (extracellular to periplasm), no gene assigned.

Subsystem: Transport, Outer Membrane